A KEGG organism pathway
Organism: Escherichia marmotae (Prokaryotes > Bacteria > Enterobacteria > Escherichia)
Projected from a reference pathway through KEGG orthologs, so not all of it need apply to this organism.

## Reactions
Benzoyl phosphate => Benzoate. Benzoyl phosphate + H2O <=> Benzoate + Orthophosphate (R01421, EC 3.6.1.7). Catalysed by acylphosphatase: C1192_07390.
Phenol => 4-Hydroxybenzoate. 4-Hydroxybenzoate <=> Phenol + CO2 (R01238, EC 4.1.1.61). Catalysed by flavin prenyltransferase: C1192_00310.
3-Hydroxy-5-oxohexanoate => 3-Hydroxy-5-oxohexanoyl-CoA. 3-Hydroxy-5-oxohexanoate + Acetyl-CoA <=> 3-Hydroxy-5-oxohexanoyl-CoA + Acetate (R07832, EC 2.8.3.8). Catalysed by acetate CoA/acetoacetate CoA-transferase alpha subunit: C1192_00785; acetate CoA/acetoacetate CoA-transferase beta subunit: C1192_00780; acetate CoA-transferase: C1192_03780.

Name of this pathway: Aminobenzoate degradation - Escherichia marmotae
KEGG pathway ema00627
Class: Metabolism > Xenobiotics biodegradation and metabolism
